# Chromatin organisation > chromatin structure > DNA bridging > linker histone (H1)

Organism: Sorghum bicolor
Source: MapMan bin assignment (PLAZA 5.0)

Genes assigned to this bin (4):
- LOC8056631 (histone H1)
- LOC8057614 (histone H1)
- LOC8068385 (histone H1)
- LOC8081244 (histone H1)

Identifier: 12.1.2.1
Parent bin: Chromatin organisation > chromatin structure > DNA bridging
